Coenzyme A biosynthesis in Sandaracinobacter neustonicus

Class: Cofactor biosynthesis. Proteins placed by automatic annotation (unreviewed entries).

Sub-pathway: CoA from (R)-pantothenate
Step 1 of 5: pantothenate kinase (EC 2.7.1.33). Genes: coaX (FJQ54_09025, A0A501XKF7)
  (R)-pantothenate + ATP = (R)-4'-phosphopantothenate + ADP + H(+) [RHEA:16373]
Step 3 of 5: phosphopantothenoylcysteine decarboxylase (EC 4.1.1.36); phosphopantothenate--cysteine ligase (CTP) (EC 6.3.2.5). Genes: coaBC (FJQ54_11090, A0A501XJ06)
  N-[(R)-4-phosphopantothenoyl]-L-cysteine + H(+) = (R)-4'-phosphopantetheine + CO2 [RHEA:16793]
  (R)-4'-phosphopantothenate + L-cysteine + CTP = N-[(R)-4-phosphopantothenoyl]-L-cysteine + CMP + diphosphate + H(+) [RHEA:19397]
Step 4 of 5: pantetheine-phosphate adenylyltransferase (EC 2.7.7.3). Genes: coaD (FJQ54_02580, A0A501XT91)
  (R)-4'-phosphopantetheine + ATP + H(+) = 3'-dephospho-CoA + diphosphate [RHEA:19801]
Step 5 of 5: dephospho-CoA kinase (EC 2.7.1.24). Genes: coaE (FJQ54_04065, A0A501XRI3)
  3'-dephospho-CoA + ATP = ADP + CoA + H(+) [RHEA:18245]
